EMBL GEMs Chlamydia trachomatis 434 Bu: Tyrosine, Tryptophan, and Phenylalanine Metabolism
Organism: Chlamydia trachomatis 434 Bu
17 reactions and 11 genes.
The model file names no subsystems; reactions are grouped by the subsystem or pathway that their identifiers have in BiGG, VMH, KEGG or MetaCyc, so a group may be only a fragment of its pathway.

reaction | equation | compartment | EC | gene rule | PMID
Anthranilate phosphoribosyltransferase | Anthranilate + 5-Phospho-alpha-D-ribose 1-diphosphate -> Diphosphate + N-(5-Phospho-D-ribosyl)anthranilate | cytosol | 2.4.2.18 | - | -
Phosphoribosylanthranilate isomerase (irreversible) | N-(5-Phospho-D-ribosyl)anthranilate -> 1-(2-Carboxyphenylamino)-1-deoxy-D-ribulose 5-phosphate | cytosol | 5.3.1.24 | - | -
Indole-3-glycerol-phosphate synthase | 1-(2-Carboxyphenylamino)-1-deoxy-D-ribulose 5-phosphate + H+ -> C'-(3-Indolyl)-glycerol 3-phosphate + CO2 + H2O | cytosol | 4.1.1.48 | - | -
Tryptophan synthase (indoleglycerol phosphate) | C'-(3-Indolyl)-glycerol 3-phosphate -> Glyceraldehyde 3-phosphate + Indole | cytosol | 4.2.1.20 | YP_001654500.1 | -
Tryptophan synthase (indole) | Indole + L-Serine -> H2O + L-Tryptophan | cytosol | 4.2.1.20 | YP_001654499.1 | -
3-deoxy-D-arabino-heptulosonate 7-phosphate synthetase | D-Erythrose 4-phosphate + H2O + Phosphoenolpyruvate -> 2-Dehydro-3-deoxy-D-arabino-heptonate 7-phosphate + Phosphate | cytosol | 2.5.1.54 | YP_001654710.1 | -
3-dehydroquinate synthase | 2-Dehydro-3-deoxy-D-arabino-heptonate 7-phosphate -> 3-Dehydroquinate + Phosphate | cytosol | 4.2.3.4 | YP_001654696.1 or YP_001654698.1 | -
3-dehydroquinate dehydratase, irreversible | 3-Dehydroquinate -> 3-Dehydroshikimate + H2O | cytosol | 4.2.1.10 | YP_001654920.1 | -
Shikimate dehydrogenase | 3-Dehydroshikimate + H+ + NADPH <-> NADP+ + Shikimate | cytosol | 1.1.1.282 | YP_001654699.1 | -
Shikimate kinase | ATP + Shikimate -> ADP + H+ + Shikimate 5-phosphate | cytosol | 2.7.1.71 | YP_001654696.1 | -
3-phosphoshikimate 1-carboxyvinyltransferase | Phosphoenolpyruvate + Shikimate 5-phosphate <-> 5-O-(1-Carboxyvinyl)-3-phosphoshikimate + Phosphate | cytosol | 2.5.1.19 | YP_001654695.1 | -
Chorismate synthase | 5-O-(1-Carboxyvinyl)-3-phosphoshikimate -> Chorismate + Phosphate | cytosol | 4.2.3.5 | YP_001654697.1 | -
Chorismate mutase | Chorismate -> Prephenate | cytosol | 5.4.99.5 | YP_001654710.1 | -
Prephenate dehydratase | H+ + Prephenate -> CO2 + H2O + Phenylpyruvate | cytosol | 4.2.1.91 | - | -
Phenylalanine transaminase | 2-Oxoglutarate + L-Phenylalanine <-> L-Glutamate + Phenylpyruvate | cytosol | 2.6.1.9 | YP_001654096.1 or YP_001654719.1 | -
Tyrosine transaminase | 2-Oxoglutarate + L-Tyrosine <-> 3-(4-Hydroxyphenyl)pyruvate + L-Glutamate | cytosol | 2.6.1.1, 2.6.1.5, 2.6.1.57 | YP_001654096.1 or YP_001654719.1 | -
Indole 3 pyruvate decarboxylase | H+ + Indolepyruvate <-> CO2 + Indole 3 acetaldehyde | cytosol | 4.1.1.74 | - | -

Genes: YP_001654710.1, YP_001654697.1, YP_001654696.1, YP_001654698.1, YP_001654920.1, YP_001654096.1, YP_001654719.1, YP_001654695.1, YP_001654699.1, YP_001654499.1, YP_001654500.1